A KEGG organism pathway
Organism: Methylobacterium phyllosphaerae (Prokaryotes > Bacteria > Alphaproteobacteria > Methylobacterium)
The steps and any description are KEGG's general ones. This genome's genes are matched to them by orthology.

[Reaction sequence 1 (genes listed for only part of it)]
Step 1: GTP => 2,5-Diamino-6-(5-phospho-D-ribosylamino)pyrimidin-4(3H)-one. GTP + 4 H2O <=> Formate + 2,5-Diamino-6-(5-phospho-D-ribosylamino)pyrimidin-4(3H)-one + 2 Orthophosphate (R00425, EC 3.5.4.25). Catalysed by 3,4-dihydroxy 2-butanone 4-phosphate synthase / GTP cyclohydrolase II: MCBMB27_02198.
Step 2: 2,5-Diamino-6-(5-phospho-D-ribosylamino)pyrimidin-4(3H)-one => 5-Amino-6-(5'-phosphoribosylamino)uracil. 2,5-Diamino-6-(5-phospho-D-ribosylamino)pyrimidin-4(3H)-one + H2O <=> 5-Amino-6-(5'-phosphoribosylamino)uracil + Ammonia (R03459, EC 3.5.4.26). Catalysed by diaminohydroxyphosphoribosylaminopyrimidine deaminase / 5-amino-6-(5-phosphoribosylamino)uracil reductase: MCBMB27_03439.
Step 3: 5-Amino-6-(5'-phosphoribosylamino)uracil => 5-Amino-6-(5'-phospho-D-ribitylamino)uracil. 5-Amino-6-(5'-phospho-D-ribitylamino)uracil + NADP+ <=> 5-Amino-6-(5'-phosphoribosylamino)uracil + NADPH + H+ (R03458, EC 1.1.1.193). Catalysed by diaminohydroxyphosphoribosylaminopyrimidine deaminase / 5-amino-6-(5-phosphoribosylamino)uracil reductase: MCBMB27_03439.
Step 4: 5-Amino-6-(5'-phospho-D-ribitylamino)uracil => 5-Amino-6-(1-D-ribitylamino)uracil. Reaction R07280. No gene is listed for this step.
Step 5: New starting compound: D-Ribulose 5-phosphate => L-3,4-Dihydroxybutan-2-one 4-phosphate. D-Ribulose 5-phosphate <=> L-3,4-Dihydroxybutan-2-one 4-phosphate + Formate (R07281, EC 4.1.99.12). Catalysed by 3,4-dihydroxy 2-butanone 4-phosphate synthase / GTP cyclohydrolase II: MCBMB27_02198.
Step 6: 5-Amino-6-(1-D-ribitylamino)uracil + L-3,4-Dihydroxybutan-2-one 4-phosphate => 6,7-Dimethyl-8-(D-ribityl)lumazine. 5-Amino-6-(1-D-ribitylamino)uracil + L-3,4-Dihydroxybutan-2-one 4-phosphate <=> 6,7-Dimethyl-8-(D-ribityl)lumazine + 2 H2O + Orthophosphate (R04457, EC 2.5.1.78). Catalysed by 6,7-dimethyl-8-ribityllumazine synthase: MCBMB27_03464.
Step 7: 6,7-Dimethyl-8-(D-ribityl)lumazine => Riboflavin. 2 6,7-Dimethyl-8-(D-ribityl)lumazine <=> Riboflavin + 5-Amino-6-(1-D-ribitylamino)uracil (R00066, EC 2.5.1.9). Catalysed by riboflavin synthase: MCBMB27_03440.
Step 8: Riboflavin => FMN. ATP + Riboflavin <=> ADP + FMN (R00549, EC 2.7.1.26). Catalysed by riboflavin kinase / FMN adenylyltransferase: MCBMB27_00482.
Step 9: FMN => FAD. ATP + FMN <=> Diphosphate + FAD (R00161, EC 2.7.7.2). Catalysed by riboflavin kinase / FMN adenylyltransferase: MCBMB27_00482.

[Further reactions]
  FMN => Riboflavin. FMN + H2O <=> Riboflavin + Orthophosphate (R00548, EC 3.1.3.2). Catalysed by acid phosphatase (class A): MCBMB27_03660.
  Reduced FMN => Dimethylbenzimidazole. Reduced FMN + Oxygen <=> Dimethylbenzimidazole + D-Erythrose 4-phosphate + H2O (R09083, EC 1.13.11.79). Catalysed by 5,6-dimethylbenzimidazole synthase: MCBMB27_00616.
  Dimethylallyl phosphate + Reduced FMN => Prenylated FMNH2. Dimethylallyl phosphate + Reduced FMN <=> Prenylated FMNH2 + Orthophosphate (R11225, EC 2.5.1.129). Catalysed by flavin prenyltransferase: MCBMB27_05479.
  FMN => Reduced FMN. Reduced FMN + NADP+ <=> FMN + NADPH + H+ (R05706, EC 1.5.1.38). Catalysed by FMN reductase: MCBMB27_00353, MCBMB27_00990.

Name of this pathway: Riboflavin metabolism - Methylobacterium phyllosphaerae
KEGG pathway mphy00740
Class: Metabolism > Metabolism of cofactors and vitamins
